Clusters of the STRING functional association network
Organism: Streptomyces clavuligerus

Mixed, incl. Mycobacterial 4 TMS phage holin, superfamily IV, and IclR helix-turn-helix domain: ANW19288.1, abaB, ANW19291.1, ANW19292.1, ssfR
Mixed, incl. Response to copper ion, and AhpC/TSA family: ANW19316.1, ANW19317.1, ANW19318.1, ANW19319.1, ANW19320.1
Mixed, incl. RDD family, and HNH nucleases: ANW17709.1, rnhB, ANW21814.1, ANW17711.1, ANW17712.1, ANW19156.1, ssgG, ANW20001.1, ANW20002.1, ANW20003.1, ANW20020.1, ANW20021.1, bcp, ANW20023.1, groES2, ANW20025.1, ANW20123.1, ANW20814.1
Mixed, incl. RDD family, and HNH nucleases: ANW19156.1, ssgG, ANW20001.1, ANW20002.1, ANW20003.1, ANW20020.1, ANW20021.1, bcp, ANW20023.1, groES2, ANW20025.1, ANW20123.1, ANW20814.1
Mixed, incl. RDD family, and Zinc ion transport: ANW19156.1, ssgG, ANW20001.1, ANW20002.1, ANW20003.1, ANW20123.1, ANW20814.1
Mixed, incl. HNH nucleases, and GroES chaperonin family: ANW20020.1, ANW20021.1, bcp, ANW20023.1, groES2, ANW20025.1
Mixed, incl. Mismatch repair, and Phosphoglycerate mutase activity: ANW17709.1, rnhB, ANW21814.1, ANW17711.1, ANW17712.1
Mostly uncharacterized, incl. Immunoglobulin-like fold, and L,D-transpeptidase catalytic domain: ANW16766.1, ANW16767.1, ANW16870.1, ANW21743.1, dpm, ANW21744.1, ANW17574.1, ANW21821.1, ANW17915.1, ANW18001.1, ANW18117.1, ANW18118.1, ANW18164.1, ANW18165.1, ANW18166.1, ANW18341.1, ANW21859.1, ANW18420.1, ANW21867.1, ANW18507.1, ANW18544.1, ANW21875.1, ANW18751.1, ANW21895.1, ANW18878.1, ANW18928.1, ANW19009.1, ANW19275.1, ANW19276.1, ANW19415.1, ANW19448.1, ANW19468.1, ANW19469.1, ANW19648.1, ANW19649.1, ANW19797.1, ANW19812.1, ANW19813.1, ANW19843.1, ANW20032.1, ANW21999.1, ANW20092.1, ANW20093.1, ANW22003.1, ANW20094.1, ANW20095.1, ANW20096.1, ANW20097.1, ANW20098.1, ANW20099.1, ANW20100.1, ANW20101.1, ANW20102.1, ANW20399.1, ANW21230.1, BB341_25560, ANW22100.1, ANW21639.1, ANW21726.1
Mostly uncharacterized, incl. Immunoglobulin-like fold, and Cellular polysaccharide biosynthetic process: ANW16766.1, ANW16767.1, ANW16870.1, ANW21743.1, dpm, ANW21744.1, ANW21821.1, ANW17915.1, ANW18001.1, ANW18117.1, ANW18118.1, ANW18164.1, ANW18165.1, ANW18166.1, ANW18341.1, ANW21859.1, ANW18420.1, ANW18751.1, ANW18878.1, ANW18928.1, ANW19009.1, ANW19415.1, ANW19448.1, ANW19468.1, ANW19469.1, ANW19648.1, ANW19649.1, ANW19797.1, ANW19812.1, ANW19813.1, ANW19843.1, ANW20032.1, ANW21999.1, ANW20092.1, ANW20093.1, ANW22003.1, ANW20094.1, ANW20095.1, ANW20096.1, ANW20097.1, ANW20098.1, ANW20099.1, ANW20100.1, ANW20101.1, ANW20102.1, ANW20399.1, BB341_25560, ANW22100.1, ANW21639.1, ANW21726.1
Mostly uncharacterized, incl. Response to other organism, and Integrin: ANW16766.1, ANW16767.1, ANW16870.1, ANW21743.1, dpm, ANW21744.1, ANW17915.1, ANW18001.1, ANW18164.1, ANW18165.1, ANW18166.1, ANW18341.1, ANW21859.1, ANW18420.1, ANW18751.1, ANW18878.1, ANW18928.1, ANW19009.1, ANW19415.1, ANW19448.1, ANW19648.1, ANW19649.1, ANW19797.1, ANW19812.1, ANW19813.1, ANW19843.1, ANW20032.1, ANW21999.1, ANW20092.1, ANW20093.1, ANW22003.1, ANW20094.1, ANW20095.1, ANW20096.1, ANW20097.1, ANW20098.1, ANW20099.1, ANW20100.1, ANW20101.1, ANW20102.1, ANW20399.1, BB341_25560, ANW22100.1, ANW21639.1, ANW21726.1
Mostly uncharacterized, incl. Integrin, and PA14 domain: ANW16766.1, ANW16767.1, ANW16870.1, ANW21743.1, dpm, ANW21744.1, ANW17915.1, ANW18001.1, ANW18164.1, ANW18165.1, ANW18166.1, ANW18341.1, ANW21859.1, ANW18420.1, ANW18751.1, ANW18878.1, ANW18928.1, ANW19009.1, ANW19415.1, ANW19448.1, ANW19648.1, ANW19649.1, ANW19797.1, ANW19812.1, ANW19813.1, ANW19843.1, ANW20032.1, ANW21999.1, ANW20399.1, BB341_25560, ANW22100.1, ANW21639.1, ANW21726.1
Mostly uncharacterized, incl. Integrin, and PA14 domain: ANW16766.1, ANW16767.1, ANW16870.1, ANW21743.1, dpm, ANW21744.1, ANW17915.1, ANW18001.1, ANW18341.1, ANW21859.1, ANW18751.1, ANW18878.1, ANW18928.1, ANW19009.1, ANW19448.1, ANW19648.1, ANW19649.1, ANW19797.1, ANW19812.1, ANW19813.1, ANW19843.1, ANW20032.1, ANW21999.1, ANW20399.1, ANW21639.1, ANW21726.1
Mixed, incl. Integrin, and PA14 domain: ANW16766.1, ANW16767.1, ANW17915.1, ANW18001.1, ANW18341.1, ANW21859.1, ANW18751.1, ANW18878.1, ANW18928.1, ANW19009.1, ANW19448.1, ANW19797.1, ANW19812.1, ANW19813.1, ANW19843.1, ANW20032.1, ANW21999.1, ANW20399.1, ANW21639.1, ANW21726.1
Mixed, incl. PA14 domain, and PQQ-like domain: ANW16766.1, ANW16767.1, ANW17915.1, ANW18001.1, ANW18341.1, ANW18751.1, ANW18878.1, ANW19009.1, ANW19448.1, ANW19797.1, ANW19812.1, ANW19813.1, ANW20399.1, ANW21639.1, ANW21726.1
Mixed, incl. PA14 domain, and PQQ-like domain: ANW16766.1, ANW16767.1, ANW17915.1, ANW18341.1, ANW19009.1, ANW19448.1, ANW19812.1, ANW19813.1, ANW21639.1, ANW21726.1
PQQ-like domain, and PA14 domain: ANW17915.1, ANW19448.1, ANW19812.1, ANW19813.1, ANW21726.1
Mixed, incl. Mannosylation, and Galactose oxidase-like, Early set domain: ANW16870.1, ANW21743.1, dpm, ANW21744.1, ANW19648.1, ANW19649.1
Peptidase M41, and Band 7 domain: ftsH2, ANW19231.1, ftsH1, ANW20045.1, ANW20719.1
Mostly uncharacterized, incl. YukD-like, and EccCb-like, Actinobacteria: ANW20092.1, ANW20093.1, ANW22003.1, ANW20094.1, ANW20095.1, ANW20096.1, ANW20097.1, ANW20098.1, ANW20099.1, ANW20100.1, ANW20101.1, ANW20102.1
Mixed, incl. YukD-like, and EccCb-like, Actinobacteria: ANW20092.1, ANW20093.1, ANW20094.1, ANW20095.1, ANW20096.1, ANW20097.1, ANW20099.1
Mixed, incl. Rieske [2Fe-2S] iron-sulphur domain superfamily, and Immunoglobulin-like fold: ANW21821.1, ANW18117.1, ANW18118.1, ANW19468.1, ANW19469.1
Mixed, incl. L,D-transpeptidase catalytic domain, and Alanine racemase activity: ANW21867.1, ANW18507.1, ANW18544.1, ANW21875.1, ANW21895.1, ANW19275.1, ANW19276.1
Mixed, incl. Nuclease-related domain, and Transcription regulator TrmB, N-terminal: ANW17500.1, ANW17501.1, ANW18163.1, ANW18745.1, savR, ANW19134.1, ANW20385.1
Mostly uncharacterized, incl. DNA ligase (ATP) activity, and Lipopolysaccharide biosynthetic process: ANW16904.1, ANW16909.1, ANW16986.1, ANW16987.1, ANW16988.1, ANW16989.1, ANW16990.1, ANW18410.1, ANW18411.1, ANW18412.1, ANW18413.1, ANW18414.1, BB341_09310, ANW18416.1, ANW18417.1, ANW18418.1, ANW18419.1, ANW19496.1, ANW21256.1, ANW21257.1, ANW21258.1, ANW21259.1
Mixed, incl. DNA ligase (ATP) activity, and Sulfatase, N-terminal: ANW16909.1, ANW16986.1, ANW16987.1, ANW16988.1, ANW16989.1, ANW16990.1, ANW19496.1, ANW21256.1, ANW21257.1, ANW21258.1, ANW21259.1
Mixed, incl. Leucine-rich repeat, and Sulfatase, N-terminal: ANW16986.1, ANW16987.1, ANW16988.1, ANW16989.1, ANW16990.1
Mixed, incl. Lipopolysaccharide biosynthetic process, and Hemopexin-like domain superfamily: ANW16904.1, ANW18410.1, ANW18411.1, ANW18412.1, ANW18413.1, ANW18414.1, BB341_09310, ANW18416.1, ANW18417.1, ANW18418.1, ANW18419.1
Mixed, incl. Lipopolysaccharide biosynthetic process, and Peptidoglycan biosynthesis protein MurJ: ANW18413.1, ANW18414.1, ANW18416.1, ANW18417.1, ANW18418.1, ANW18419.1
Mixed, incl. rRNA methyltransferase activity, and TatD related DNase: ANW19801.1, rsmI, ANW19803.1, ANW19804.1, ANW19805.1, ksgA
Mixed, incl. D-serine metabolic process, and Type VII secretion system peptidase S8A, mycosin: ANW21019.1, ANW22078.1, ANW21020.1, ANW21021.1, ANW21022.1
Mixed, incl. Apolipoprotein N-acyltransferase, and rRNA (guanine) methyltransferase activity: lnt, ANW21233.1, rlmG, ANW21235.1, ANW21487.1, ANW21648.1
N,N-dimethylformamidase beta subunit-like, C-terminal, and Cell outer membrane: ANW16739.1, ANW16898.1, ANW19100.1, ANW19101.1, griC
Mixed, incl. L-methylmalonyl-CoA metabolic process, and SpoOM protein: ANW16736.1, ANW16737.1, ANW16738.1, ANW21731.1, ANW16891.1, ANW16892.1, ANW17364.1, ANW17365.1, ANW17366.1, ANW17686.1, ANW18946.1, ANW20309.1, ANW20330.1, ANW21560.1, ANW21561.1, ANW21562.1
L-methylmalonyl-CoA metabolic process, and Diacylglycerol kinase, catalytic domain: ANW17364.1, ANW17365.1, ANW17366.1, ANW17686.1, ANW18946.1, ANW20309.1, ANW20330.1, ANW21560.1, ANW21561.1, ANW21562.1
Mixed, incl. Diacylglycerol kinase, catalytic domain, and ubiE/COQ5 methyltransferase family: ANW17364.1, ANW17365.1, ANW17366.1, ANW20309.1, ANW21562.1
Glyoxalase-like domain, group 6: ANW17686.1, ANW18946.1, ANW20330.1, ANW21560.1, ANW21561.1
Mixed, incl. SpoOM protein, and Reductive iron assimilation: ANW16736.1, ANW16737.1, ANW16738.1, ANW21731.1, ANW16891.1, ANW16892.1
Mixed, incl. ABC-2 family transporter protein, and Cysteine dioxygenase type I: ANW17076.1, ANW17111.1, ANW21769.1, ANW21770.1, ANW17112.1, ANW17739.1, cdo2, ANW17741.1, ANW18184.1, ANW18185.1, wblI, ANW18354.1, ANW18355.1, ANW18357.1, ANW18358.1, lysK, cdo1, ANW20027.1, ANW21997.1, ANW20028.1, ANW20029.1, ANW21998.1, ANW20899.1, ANW21145.1
Mixed, incl. ABC-2 family transporter protein, and Protein of unknown function DUF1707: ANW17111.1, ANW21769.1, ANW21770.1, ANW17112.1, wblI, ANW18354.1, ANW18355.1, ANW18357.1, ANW18358.1, lysK, ANW20027.1, ANW21997.1, ANW20028.1, ANW20029.1, ANW21998.1
Mixed, incl. ABC-2 family transporter protein, and Aminoacyl-tRNA synthetase, class I, anticodon-binding superfamily: ANW17111.1, ANW21769.1, ANW21770.1, ANW17112.1, lysK, ANW20027.1, ANW21997.1, ANW20028.1, ANW20029.1, ANW21998.1
